A KEGG organism pathway
Organism: Acinetobacter baylyi (Prokaryotes > Bacteria > other Gammaproteobacteria > Acinetobacter)
Projected from a reference pathway through KEGG orthologs, so not all of it need apply to this organism.

## Reaction sequence 1 (genes listed for only part of it)
Step 1: 5-Phospho-alpha-D-ribose 1-diphosphate <=> 1-(5-Phospho-D-ribosyl)-ATP. 1-(5-Phospho-D-ribosyl)-ATP + Diphosphate <=> ATP + 5-Phospho-alpha-D-ribose 1-diphosphate (R01071, EC 2.4.2.17). Catalysed by ATP phosphoribosyltransferase: hisG (ACIAD0661); ATP phosphoribosyltransferase regulatory subunit: hisZ (ACIAD1257).
Step 2: 1-(5-Phospho-D-ribosyl)-ATP => Phosphoribosyl-AMP. 1-(5-Phospho-D-ribosyl)-ATP + H2O <=> Phosphoribosyl-AMP + Diphosphate (R04035, EC 3.6.1.31). Catalysed by phosphoribosyl-AMP cyclohydrolase / phosphoribosyl-ATP pyrophosphohydrolase: hisIE (ACIAD0380).
Step 3: Phosphoribosyl-AMP => 5-(5-Phospho-D-ribosylaminoformimino)-1-(5-phosphoribosyl)-imidazole-4-carboxamide. Phosphoribosyl-AMP + H2O <=> 5-(5-Phospho-D-ribosylaminoformimino)-1-(5-phosphoribosyl)-imidazole-4-carboxamide (R04037, EC 3.5.4.19). Catalysed by phosphoribosyl-AMP cyclohydrolase / phosphoribosyl-ATP pyrophosphohydrolase: hisIE.
Step 4: 5-(5-Phospho-D-ribosylaminoformimino)-1-(5-phosphoribosyl)-imidazole-4-carboxamide <=> N-(5'-Phospho-D-1'-ribulosylformimino)-5-amino-1-(5''-phospho-D-ribosyl)-4-imidazolecarboxamide (R04640, EC 5.3.1.16). Catalysed by phosphoribosylformimino-5-aminoimidazole carboxamide ribotide isomerase: hisA (ACIAD3398).
Step 5: N-(5'-Phospho-D-1'-ribulosylformimino)-5-amino-1-(5''-phospho-D-ribosyl)-4-imidazolecarboxamide => D-erythro-1-(Imidazol-4-yl)glycerol 3-phosphate. N-(5'-Phospho-D-1'-ribulosylformimino)-5-amino-1-(5''-phospho-D-ribosyl)-4-imidazolecarboxamide + L-Glutamine <=> D-erythro-1-(Imidazol-4-yl)glycerol 3-phosphate + 1-(5'-Phosphoribosyl)-5-amino-4-imidazolecarboxamide + L-Glutamate (R04558, EC 4.3.2.10). Catalysed by imidazole glycerol-phosphate synthase subunit HisF: hisF (ACIAD3404); imidazole glycerol-phosphate synthase subunit HisH: hisH (ACIAD3396).
Step 6: D-erythro-1-(Imidazol-4-yl)glycerol 3-phosphate => 3-(Imidazol-4-yl)-2-oxopropyl phosphate. D-erythro-1-(Imidazol-4-yl)glycerol 3-phosphate <=> 3-(Imidazol-4-yl)-2-oxopropyl phosphate + H2O (R03457, EC 4.2.1.19). Catalysed by imidazoleglycerol-phosphate dehydratase: hisB (ACIAD3395).
Step 7: 3-(Imidazol-4-yl)-2-oxopropyl phosphate <=> L-Histidinol phosphate. L-Histidinol phosphate + 2-Oxoglutarate <=> 3-(Imidazol-4-yl)-2-oxopropyl phosphate + L-Glutamate (R03243, EC 2.6.1.9). Catalysed by histidinol-phosphate aminotransferase: hisC (ACIAD0664).
Step 8: L-Histidinol phosphate => L-Histidinol. Reaction R03013. No gene is listed for this step.
Step 9: L-Histidinol => L-Histidinal. L-Histidinol + NAD+ <=> L-Histidinal + NADH + H+ (R03012, EC 1.1.1.23). Catalysed by histidinol dehydrogenase: hisD (ACIAD0663).
Step 10: L-Histidinal => L-Histidine. L-Histidinal + H2O + NAD+ <=> L-Histidine + NADH + H+ (R01163, EC 1.1.1.23). Catalysed by histidinol dehydrogenase: hisD.

## Further reactions
- L-Histidine => Urocanate. L-Histidine <=> Urocanate + Ammonia (R01168, EC 4.3.1.3). Catalysed by histidine ammonia-lyase: hutH (ACIAD0574).
- Imidazole-4-acetaldehyde => Imidazole-4-acetate. Imidazole-4-acetaldehyde + NAD+ + H2O <=> Imidazole-4-acetate + NADH + H+ (R04065, EC 1.2.1.3). Catalysed by aldehyde dehydrogenase (NAD+): ACIAD1577.

## Compounds on the reference map, across all species
L-Glutamate; 2-Oxoglutarate; L-Aspartate; 5-Phospho-alpha-D-ribose 1-diphosphate; L-Histidine; Carnosine; Histamine; N-Formimino-L-glutamate; Urocanate; L-Histidinol; N-Formyl-L-aspartate; N-Formyl-L-glutamate; L-Histidinol phosphate; N(pi)-Methyl-L-histidine; beta-Alanyl-N(pi)-methyl-L-histidine; 3-(Imidazol-4-yl)-2-oxopropyl phosphate; L-Histidinal; 1-(5-Phospho-D-ribosyl)-ATP; Phosphoribosyl-AMP; Imidazole-4-acetate; Imidazol-5-yl-pyruvate; N-Formimino-L-aspartate; 4-Imidazolone-5-propanoate; 1-(5-Phosphoribosyl)imidazole-4-acetate; D-erythro-1-(Imidazol-4-yl)glycerol 3-phosphate; 1-(5'-Phosphoribosyl)-5-amino-4-imidazolecarboxamide; 5-(5-Phospho-D-ribosylaminoformimino)-1-(5-phosphoribosyl)-imidazole-4-carboxamide; N-(5'-Phospho-D-1'-ribulosylformimino)-5-amino-1-(5''-phospho-D-ribosyl)-4-imidazolecarboxamide; N-Methylhistamine; Imidazole-4-acetaldehyde; (1-Ribosylimidazole)-4-acetate; 4-Imidazolone-5-acetate; 4-(beta-Acetylaminoethyl)imidazole; Hydantoin-5-propionate; Imidazole lactate; Ergothioneine; Thiourocanic acid; 4-Oxoglutaramate; Hercynine; Methylimidazole acetaldehyde; Methylimidazoleacetic acid; N-Carbamyl-L-glutamate; Isoglutamine; Formylisoglutamine; Dihydrourocanate; S-(Hercyn-2-yl)-L-cysteine S-oxide; gamma-L-Glutamyl-S-(hercyn-2-yl)-L-cysteine S-oxide

The pathway described above: Histidine metabolism - Acinetobacter baylyi
KEGG pathway aci00340
Class: Metabolism > Amino acid metabolism

## Modules complete in this genome
- Histidine biosynthesis, PRPP => histidine (M00026)

## Related pathways
- Pentose phosphate pathway; Purine metabolism; Alanine, aspartate and glutamate metabolism
